Organism: Sorghum bicolor
Source: MapMan bin assignment (PLAZA 5.0)

Synthase (3):
LOC8058299 LOC8084911 LOC8084919

Synthase (1):
LOC8073218

MapMan bin: Carbohydrate metabolism > nucleotide sugar biosynthesis > nucleotide rhamnose biosynthesis
Identifier: 3.13.6
Parent bin: Carbohydrate metabolism > nucleotide sugar biosynthesis
Child terms with annotated genes: Carbohydrate metabolism > nucleotide sugar biosynthesis > nucleotide rhamnose biosynthesis > UDP-L-rhamnose synthase (RHM) (3); Carbohydrate metabolism > nucleotide sugar biosynthesis > nucleotide rhamnose biosynthesis > dTDP-rhamnose synthase (NRS-ER) (1)
